Pathway: Citrate cycle (TCA cycle) - Thermococcus argininiproducens
KEGG pathway thei00020
Organism: Thermococcus argininiproducens (Prokaryotes > Archaea > Methanobacteriota > Thermococcus)
The steps and any description are KEGG's general ones. This genome's genes are matched to them by orthology.
Class: Metabolism > Carbohydrate metabolism

[Reactions]
* 2-Oxoglutarate <=> Succinyl-CoA. 2 Reduced ferredoxin + Succinyl-CoA + CO2 + 2 H+ <=> 2 Oxidized ferredoxin + 2-Oxoglutarate + CoA (R01197, EC 1.2.7.11, 1.2.7.3). Catalysed by 2-oxoglutarate/2-oxoacid ferredoxin oxidoreductase subunit alpha: K1720_02280, K1720_10530, K1720_10545; 2-oxoglutarate/2-oxoacid ferredoxin oxidoreductase subunit beta: K1720_02275, K1720_10525, K1720_10540; 2-oxoglutarate ferredoxin oxidoreductase subunit delta: K1720_10550; 2-oxoglutarate ferredoxin oxidoreductase subunit gamma: K1720_10520, K1720_10535.
* (S)-Malate <=> Oxaloacetate. (S)-Malate + NAD+ <=> Oxaloacetate + NADH + H+ (R00342, EC 1.1.1.37). Catalysed by malate dehydrogenase: K1720_00795.
* Pyruvate <=> Acetyl-CoA. 2 Reduced ferredoxin + Acetyl-CoA + CO2 + 2 H+ <=> 2 Oxidized ferredoxin + Pyruvate + CoA (R01196, EC 1.2.7.1, 1.2.7.11). Catalysed by pyruvate ferredoxin oxidoreductase alpha subunit: porA (K1720_09990); pyruvate ferredoxin oxidoreductase beta subunit: K1720_09985; pyruvate ferredoxin oxidoreductase delta subunit: K1720_09995; 2-oxoglutarate/2-oxoacid ferredoxin oxidoreductase subunit alpha: K1720_02280, K1720_10530, K1720_10545; 2-oxoglutarate/2-oxoacid ferredoxin oxidoreductase subunit beta: K1720_02275, K1720_10525, K1720_10540; 2-oxoisovalerate/pyruvate ferredoxin oxidoreductase gamma subunit: K1720_10015.
* Oxaloacetate => Phosphoenolpyruvate. GTP + Oxaloacetate <=> GDP + Phosphoenolpyruvate + CO2 (R00431, EC 4.1.1.32). Catalysed by phosphoenolpyruvate carboxykinase (GTP): K1720_03825.
* Oxaloacetate => Phosphoenolpyruvate. ITP + Oxaloacetate <=> IDP + Phosphoenolpyruvate + CO2 (R00726, EC 4.1.1.32). Catalysed by phosphoenolpyruvate carboxykinase (GTP): K1720_03825.
* Pyruvate => Oxaloacetate. ATP + Pyruvate + HCO3- <=> ADP + Orthophosphate + Oxaloacetate (R00344, EC 6.4.1.1). Catalysed by pyruvate carboxylase subunit B: oadA (K1720_04230).

[Modules complete in this genome]
* Gluconeogenesis, oxaloacetate => fructose-6P (M00003)
* Pyruvate oxidation, pyruvate => acetyl-CoA (M00307)
